KBase model GCF_000328565.1: Pantothenate and CoA biosynthesis
Organism: Mycobacterium sp. JS623
11 reactions and 12 genes.
The model file names no subsystems; reactions are grouped by the subsystem or pathway that their identifiers have in BiGG, VMH, KEGG or MetaCyc, so a group may be only a fragment of its pathway.

- CoA + apo-ACP ⇌ Adenosine 3-5-bisphosphate + ACP in the cytosol. CoA:apo-[acyl-carrier-protein] pantetheinephosphotransferase (EC 2.7.8.-, 2.7.8.7), encoded by MYCSM_RS21280. KEGG R01625.
- ATP + PAN ⇌ ADP + H+ + 4-phosphopantothenate in the cytosol. ATP:pantothenate 4'-phosphotransferase (EC 2.7.1.33), encoded by MYCSM_RS28545 or (MYCSM_RS10480 and MYCSM_RS24445). KEGG R03018.
- CTP + L-Cysteine + 4-phosphopantothenate → PPi + CMP + 2 H+ + (R)-4'-Phosphopantothenoyl-L-cysteine in the cytosol. (R)-4'-Phosphopantothenate:L-cysteine ligase (EC 6.3.2.5), encoded by MYCSM_RS13575. KEGG R04231.
- H+ + (R)-4'-Phosphopantothenoyl-L-cysteine → CO2 + Phosphopantetheine in the cytosol. N-[(R)-4'-Phosphopantothenoyl]-L-cysteine carboxy-lyase (EC 4.1.1.36), encoded by MYCSM_RS13575. KEGG R03269.
- ATP + Phosphopantetheine ⇌ PPi + Dephospho-CoA in the cytosol. ATP:pantetheine-4'-phosphate adenylyltransferase (EC 2.7.7.3), encoded by MYCSM_RS10930. KEGG R03035.
- ATP + Dephospho-CoA → ADP + CoA + H+ in the cytosol. ATP:dephospho-CoA 3'-phosphotransferase (EC 2.7.1.24), encoded by MYCSM_RS14605. KEGG R00130.
- ATP + L-Cysteine + 4-phosphopantothenate → PPi + AMP + 2 H+ + (R)-4'-Phosphopantothenoyl-L-cysteine in the cytosol. (R)-4'-Phosphopantothenate:L-cysteine ligase (EC 6.3.2.5, 6.3.2.51), encoded by MYCSM_RS13575. KEGG R04230.
- NADP + Pantoate ⇌ NADPH + H+ + 2-Dehydropantoate in the cytosol. (R)-Pantoate:NADP+ 2-oxidoreductase (EC 1.1.1.169), encoded by MYCSM_RS10740 or (MYCSM_RS13240 and MYCSM_RS07200). KEGG R02472.
- H2O + 3-Methyl-2-oxobutanoate + 5-10-Methylenetetrahydrofolate ⇌ Tetrahydrofolate + 2-Dehydropantoate in the cytosol. 5,10-Methylenetetrahydrofolate:3-methyl-2-oxobutanoate hydroxymethyltransferase (EC 2.1.2.11), encoded by MYCSM_RS18950. KEGG R01226.
- NADPH + H+ + ALCTT ⇌ NADP + 2,3-Dihydroxy-isovalerate in the cytosol. 2,3-Dihydroxy-3-methylbutanoate:NADP+ oxidoreductase (isomerizing) (EC 1.1.1.86), encoded by MYCSM_RS10740. KEGG R03051.
- 2,3-Dihydroxy-isovalerate → H2O + 3-Methyl-2-oxobutanoate in the cytosol. 2,3-Dihydroxy-3-methylbutanoate hydro-lyase (EC 4.2.1.9), encoded by MYCSM_RS00570. KEGG R01209.

Genes: MYCSM_RS13575, MYCSM_RS00570, MYCSM_RS14605, MYCSM_RS10930, MYCSM_RS21280, MYCSM_RS28545, MYCSM_RS10480, MYCSM_RS24445, MYCSM_RS10740, MYCSM_RS13240, MYCSM_RS07200, MYCSM_RS18950